EMBL GEMs Rubritepida flocculans DSM 14296: NAD Metabolism
Organism: Rubritepida flocculans DSM 14296
4 reactions and 3 genes.
The model file names no subsystems; reactions are grouped by the subsystem or pathway that their identifiers have in BiGG, VMH, KEGG or MetaCyc, so a group may be only a fragment of its pathway.

1. Nicotinate-mononucleotide adenylyltransferase (NADS2), EC 6.3.5.1
   ATP + Deamino-NAD+ + L-Glutamine + H2O -> AMP + L-Glutamate + H+ + Nicotinamide adenine dinucleotide + Diphosphate  (cytosol)
   Genes: WP_027284985.1

2. Nicotinamide ribonucleotide phosphohydrolase (NMNHYD), EC 3.1.3.5
   H2O + NMN -> Phosphate + N Ribosylnicotinamide C11H15N2O5  (cytosol)
   Genes: WP_027284263.1 or WP_027285024.1

3. Nucleotide phosphatase (NP1), EC 2.4.2.1
   H+ + Nicotinate + Alpha-D-Ribose 1-phosphate -> Phosphate + Nicotinate D-ribonucleoside  (cytosol)

4. Nicotinate D-ribonucleotide synthase (ATP) (NICRNS), EC 2.7.1.173
   ATP + Nicotinate D-ribonucleoside -> ADP + H+ + Nicotinate D-ribonucleotide  (cytosol)
   Genes: WP_027284263.1 or WP_027285024.1